# Arginine biosynthesis - Candidatus Odyssella acanthamoebae
KEGG pathway paca00220
Organism: Candidatus Odyssella acanthamoebae (Prokaryotes > Bacteria > Alphaproteobacteria > Odyssella)
Genes are placed on KEGG's reference pathway by orthology. The organism may not use every step.
Class: Metabolism > Amino acid metabolism

Reactions:
Ammonia => L-Glutamine. ATP + L-Glutamate + Ammonia <=> ADP + Orthophosphate + L-Glutamine (R00253, EC 6.3.1.2). Catalysed by glutamine synthetase: glnA (ID47_06305).
2-Oxoglutarate => L-Glutamate. L-Aspartate + 2-Oxoglutarate <=> Oxaloacetate + L-Glutamate (R00355, EC 2.6.1.1). Catalysed by aspartate aminotransferase: ID47_02000.

Compounds on the reference map, across all species:
CO2; Ammonia; L-Glutamate; 2-Oxoglutarate; L-Aspartate; L-Arginine; L-Glutamine; L-Ornithine; Urea; Fumarate; Carbamoyl phosphate; L-Citrulline; N-Acetylornithine; N-Acetyl-L-glutamate; Urea-1-carboxylate; N-Acetyl-L-glutamate 5-semialdehyde; N-(L-Arginino)succinate; N-Acetyl-L-glutamate 5-phosphate; N-Acetyl-L-citrulline; LysW-L-glutamate; LysW-L-glutamyl 5-phosphate; LysW-L-glutamate 5-semialdehyde; LysW-L-ornithine

Related pathways:
Citrate cycle (TCA cycle); Pyrimidine metabolism; Alanine, aspartate and glutamate metabolism; Arginine and proline metabolism; D-Amino acid metabolism; Nitrogen metabolism
